Regulon: Zpz_sc01134.1.g00070.1.am.mk targets (part 2 of 3)
Species: Zoysia pacifica
Database: PlantRegMap

Genes with the motif in their promoter, continued:
Zpz_sc00547.1.g00130.1.am.mk, Zpz_sc00550.1.g00190.1.sm.mk, Zpz_sc00550.1.g00320.1.sm.mk, Zpz_sc00551.1.g00020.1.sm.mk, Zpz_sc00553.1.g00360.1.sm.mk, Zpz_sc00555.1.g00010.1.am.mk, Zpz_sc00559.1.g00030.1.sm.mk, Zpz_sc00560.1.g00020.1.am.mk, Zpz_sc00560.1.g00060.1.am.mk, Zpz_sc00560.1.g00310.1.am.mk, Zpz_sc00563.1.g00030.1.am.mk, Zpz_sc00563.1.g00170.1.am.mk, Zpz_sc00563.1.g00260.1.am.mk, Zpz_sc00565.1.g00310.1.sm.mk, Zpz_sc00569.1.g00230.1.sm.mkhc, Zpz_sc00576.1.g00010.1.am.mk, Zpz_sc00576.1.g00170.1.sm.mk, Zpz_sc00576.1.g00220.1.sm.mkhc, Zpz_sc00579.1.g00070.1.am.mk, Zpz_sc00581.1.g00120.1.sm.mkhc, Zpz_sc00582.1.g00140.1.am.mk, Zpz_sc00584.1.g00210.1.am.mk, Zpz_sc00584.1.g00240.1.am.mk, Zpz_sc00586.1.g00230.1.sm.mkhc, Zpz_sc00588.1.g00090.1.sm.mk,
Zpz_sc00588.1.g00100.1.es.mkhc, Zpz_sc00589.1.g00230.1.am.mk, Zpz_sc00590.1.g00140.1.sm.mkhc, Zpz_sc00591.1.g00140.1.am.mk, Zpz_sc00593.1.g00100.1.am.mk, Zpz_sc00595.1.g00160.1.sm.mk, Zpz_sc00596.1.g00050.1.sm.mkhc, Zpz_sc00596.1.g00350.1.sm.mkhc, Zpz_sc00603.1.g00170.1.sm.mk, Zpz_sc00605.1.g00060.1.am.mk, Zpz_sc00607.1.g00030.1.sm.mkhc, Zpz_sc00607.1.g00140.1.sm.mkhc, Zpz_sc00607.1.g00200.1.sm.mk, Zpz_sc00607.1.g00230.1.es.mkhc, Zpz_sc00607.1.g00360.1.sm.mkhc, Zpz_sc00610.1.g00070.1.am.mk, Zpz_sc00610.1.g00080.1.am.mk, Zpz_sc00610.1.g00250.1.am.mk, Zpz_sc00610.1.g00260.1.am.mk, Zpz_sc00615.1.g00050.1.sm.mk, Zpz_sc00618.1.g00060.1.am.mk, Zpz_sc00620.1.g00200.1.am.mk, Zpz_sc00622.1.g00080.1.am.mk, Zpz_sc00622.1.g00180.1.sm.mkhc, Zpz_sc00625.1.g00040.1.am.mk,
Zpz_sc00627.1.g00440.1.sm.mk, Zpz_sc00628.1.g00330.1.sm.mk, Zpz_sc00628.1.g00390.1.am.mk, Zpz_sc00633.1.g00010.1.am.mk, Zpz_sc00633.1.g00100.1.am.mk, Zpz_sc00636.1.g00130.1.am.mk, Zpz_sc00636.1.g00140.1.am.mk, Zpz_sc00636.1.g00360.1.sm.mkhc, Zpz_sc00637.1.g00050.1.am.mk, Zpz_sc00637.1.g00110.1.sm.mk, Zpz_sc00637.1.g00130.1.am.mk, Zpz_sc00640.1.g00070.1.am.mkhc, Zpz_sc00644.1.g00300.1.sm.mkhc, Zpz_sc00645.1.g00130.1.am.mk, Zpz_sc00645.1.g00190.1.am.mk, Zpz_sc00646.1.g00290.1.sm.mkhc, Zpz_sc00650.1.g00090.1.sm.mkhc, Zpz_sc00650.1.g00210.1.sm.mkhc, Zpz_sc00650.1.g00300.1.sm.mk, Zpz_sc00651.1.g00130.1.am.mk, Zpz_sc00654.1.g00210.1.am.mk, Zpz_sc00654.1.g00220.1.am.mk, Zpz_sc00658.1.g00100.1.es.mkhc, Zpz_sc00659.1.g00040.1.am.mk, Zpz_sc00660.1.g00030.1.am.mk,
Zpz_sc00661.1.g00040.1.am.mk, Zpz_sc00663.1.g00220.1.am.mk, Zpz_sc00664.1.g00030.1.am.mk, Zpz_sc00667.1.g00020.1.sm.mkhc, Zpz_sc00669.1.g00010.1.am.mk, Zpz_sc00669.1.g00050.1.es.mkhc, Zpz_sc00669.1.g00090.1.sm.mk, Zpz_sc00669.1.g00130.1.am.mk, Zpz_sc00670.1.g00030.1.sm.mk, Zpz_sc00671.1.g00150.1.am.mkhc, Zpz_sc00675.1.g00170.1.sm.mkhc, Zpz_sc00678.1.g00080.1.sm.mk, Zpz_sc00683.1.g00020.1.sm.mkhc, Zpz_sc00683.1.g00090.1.sm.mk, Zpz_sc00684.1.g00050.1.am.mk, Zpz_sc00684.1.g00170.1.am.mkhc, Zpz_sc00686.1.g00080.1.am.mk, Zpz_sc00687.1.g00180.1.sm.mkhc, Zpz_sc00687.1.g00230.1.am.mkhc, Zpz_sc00689.1.g00020.1.am.mkhc, Zpz_sc00690.1.g00100.1.sm.mk, Zpz_sc00694.1.g00070.1.sm.mkhc, Zpz_sc00697.1.g00140.1.sm.mk, Zpz_sc00697.1.g00380.1.am.mk, Zpz_sc00698.1.g00080.1.sm.mkhc,
Zpz_sc00700.1.g00270.1.sm.mk, Zpz_sc00702.1.g00050.1.am.mkhc, Zpz_sc00706.1.g00070.1.sm.mk, Zpz_sc00708.1.g00090.1.am.mk, Zpz_sc00708.1.g00100.1.sm.mkhc, Zpz_sc00710.1.g00090.1.am.mk, Zpz_sc00712.1.g00250.1.am.mk, Zpz_sc00713.1.g00070.1.am.mk, Zpz_sc00717.1.g00040.1.am.mkhc, Zpz_sc00725.1.g00160.1.sm.mk, Zpz_sc00727.1.g00030.1.am.mk, Zpz_sc00728.1.g00060.1.am.mk, Zpz_sc00732.1.g00160.1.sm.mkhc, Zpz_sc00733.1.g00040.1.am.mkhc, Zpz_sc00733.1.g00230.1.am.mk, Zpz_sc00738.1.g00070.1.am.mkhc, Zpz_sc00738.1.g00210.1.am.mk, Zpz_sc00739.1.g00160.1.sm.mk, Zpz_sc00745.1.g00210.1.am.mk, Zpz_sc00747.1.g00110.1.am.mk, Zpz_sc00756.1.g00050.1.am.mk, Zpz_sc00758.1.g00030.1.am.mk, Zpz_sc00759.1.g00160.1.sm.mkhc, Zpz_sc00761.1.g00030.1.am.mk, Zpz_sc00761.1.g00040.1.am.mk,
Zpz_sc00762.1.g00060.1.am.mk, Zpz_sc00764.1.g00050.1.sm.mk, Zpz_sc00764.1.g00330.1.am.mk, Zpz_sc00765.1.g00130.1.am.mk, Zpz_sc00766.1.g00140.1.am.mk, Zpz_sc00767.1.g00120.1.am.mk, Zpz_sc00772.1.g00210.1.sm.mkhc, Zpz_sc00774.1.g00220.1.sm.mkhc, Zpz_sc00774.1.g00230.1.am.mk, Zpz_sc00777.1.g00190.1.am.mkhc, Zpz_sc00777.1.g00270.1.am.mk, Zpz_sc00779.1.g00250.1.sm.mk, Zpz_sc00780.1.g00330.1.am.mk, Zpz_sc00781.1.g00090.1.am.mk, Zpz_sc00782.1.g00280.1.am.mk, Zpz_sc00784.1.g00140.1.am.mk, Zpz_sc00787.1.g00030.1.sm.mk, Zpz_sc00787.1.g00040.1.sm.mkhc, Zpz_sc00787.1.g00060.1.es.mkhc, Zpz_sc00787.1.g00070.1.am.mkhc, Zpz_sc00789.1.g00040.1.sm.mk, Zpz_sc00790.1.g00070.1.am.mk, Zpz_sc00791.1.g00090.1.am.mk, Zpz_sc00793.1.g00270.1.am.mkhc, Zpz_sc00794.1.g00230.1.am.mk,
Zpz_sc00794.1.g00290.1.am.mk, Zpz_sc00798.1.g00090.1.sm.mk, Zpz_sc00798.1.g00180.1.am.mk, Zpz_sc00798.1.g00270.1.am.mk, Zpz_sc00798.1.g00280.1.sm.mk, Zpz_sc00802.1.g00010.1.sm.mk, Zpz_sc00802.1.g00040.1.am.mk, Zpz_sc00802.1.g00180.1.sm.mk, Zpz_sc00804.1.g00290.1.am.mkhc, Zpz_sc00804.1.g00310.1.sm.mkhc, Zpz_sc00809.1.g00120.1.sm.mkhc, Zpz_sc00810.1.g00030.1.sm.mk, Zpz_sc00811.1.g00350.1.sm.mkhc, Zpz_sc00818.1.g00150.1.sm.mkhc, Zpz_sc00819.1.g00040.1.sm.mk, Zpz_sc00821.1.g00140.1.am.mk, Zpz_sc00822.1.g00070.1.am.mk, Zpz_sc00822.1.g00080.1.am.mkhc, Zpz_sc00824.1.g00030.1.am.mk, Zpz_sc00827.1.g00030.1.sm.mk, Zpz_sc00829.1.g00010.1.am.mk, Zpz_sc00829.1.g00040.1.am.mk, Zpz_sc00831.1.g00280.1.sm.mk, Zpz_sc00832.1.g00070.1.sm.mk, Zpz_sc00838.1.g00010.1.sm.mk,
Zpz_sc00838.1.g00110.1.am.mk, Zpz_sc00839.1.g00140.1.am.mk, Zpz_sc00841.1.g00080.1.sm.mk, Zpz_sc00841.1.g00170.1.sm.mkhc, Zpz_sc00841.1.g00240.1.sm.mkhc, Zpz_sc00843.1.g00140.1.sm.mkhc, Zpz_sc00846.1.g00090.1.sm.mk, Zpz_sc00849.1.g00200.1.sm.mkhc, Zpz_sc00853.1.g00010.1.am.mkhc, Zpz_sc00853.1.g00140.1.sm.mk, Zpz_sc00854.1.g00260.1.am.mk, Zpz_sc00854.1.g00270.1.sm.mkhc, Zpz_sc00858.1.g00040.1.am.mk, Zpz_sc00861.1.g00100.1.sm.mkhc, Zpz_sc00861.1.g00210.1.sm.mkhc, Zpz_sc00865.1.g00280.1.sm.mk, Zpz_sc00866.1.g00090.1.am.mkhc, Zpz_sc00867.1.g00040.1.sm.mkhc, Zpz_sc00867.1.g00110.1.am.mk, Zpz_sc00867.1.g00120.1.am.mk, Zpz_sc00870.1.g00040.1.sm.mkhc, Zpz_sc00870.1.g00060.1.sm.mk, Zpz_sc00870.1.g00130.1.am.mk, Zpz_sc00873.1.g00110.1.am.mk, Zpz_sc00875.1.g00130.1.sm.mk,
Zpz_sc00876.1.g00090.1.sm.mk, Zpz_sc00880.1.g00180.1.am.mk, Zpz_sc00881.1.g00110.1.am.mk, Zpz_sc00882.1.g00080.1.am.mk, Zpz_sc00886.1.g00030.1.sm.mk, Zpz_sc00886.1.g00130.1.am.mk, Zpz_sc00888.1.g00010.1.am.mk, Zpz_sc00890.1.g00110.1.sm.mk, Zpz_sc00891.1.g00100.1.sm.mkhc, Zpz_sc00891.1.g00110.1.am.mk, Zpz_sc00892.1.g00120.1.es.mkhc, Zpz_sc00892.1.g00140.1.es.mkhc, Zpz_sc00895.1.g00070.1.sm.mkhc, Zpz_sc00898.1.g00010.1.sm.mkhc, Zpz_sc00900.1.g00230.1.am.mk, Zpz_sc00902.1.g00050.1.sm.mk, Zpz_sc00905.1.g00140.1.sm.mkhc, Zpz_sc00906.1.g00050.1.sm.mkhc, Zpz_sc00906.1.g00060.1.am.mk, Zpz_sc00906.1.g00130.1.sm.mkhc, Zpz_sc00907.1.g00070.1.am.mk, Zpz_sc00907.1.g00230.1.sm.mk, Zpz_sc00908.1.g00210.1.am.mk, Zpz_sc00911.1.g00110.1.sm.mkhc, Zpz_sc00916.1.g00060.1.sm.mkhc,
Zpz_sc00917.1.g00040.1.sm.mk, Zpz_sc00917.1.g00200.1.am.mk, Zpz_sc00917.1.g00220.1.am.mk, Zpz_sc00921.1.g00040.1.sm.mk, Zpz_sc00923.1.g00130.1.sm.mk, Zpz_sc00923.1.g00170.1.sm.mkhc, Zpz_sc00923.1.g00270.1.sm.mk, Zpz_sc00927.1.g00140.1.am.mk, Zpz_sc00932.1.g00200.1.am.mk, Zpz_sc00933.1.g00160.1.am.mk, Zpz_sc00937.1.g00060.1.es.mkhc, Zpz_sc00937.1.g00080.1.am.mk, Zpz_sc00941.1.g00090.1.am.mkhc, Zpz_sc00943.1.g00110.1.sm.mk, Zpz_sc00946.1.g00050.1.am.mk, Zpz_sc00948.1.g00090.1.sm.mkhc, Zpz_sc00950.1.g00230.1.sm.mkhc, Zpz_sc00952.1.g00020.1.sm.mkhc, Zpz_sc00953.1.g00060.1.sm.mk, Zpz_sc00954.1.g00190.1.sm.mkhc, Zpz_sc00954.1.g00200.1.sm.mkhc, Zpz_sc00957.1.g00230.1.sm.mk, Zpz_sc00959.1.g00060.1.am.mk, Zpz_sc00960.1.g00100.1.sm.mk, Zpz_sc00964.1.g00020.1.sm.mk,
Zpz_sc00965.1.g00070.1.es.mkhc, Zpz_sc00970.1.g00140.1.sm.mk, Zpz_sc00970.1.g00150.1.sm.mkhc, Zpz_sc00975.1.g00040.1.am.mk, Zpz_sc00975.1.g00050.1.am.mk, Zpz_sc00976.1.g00030.1.am.mk, Zpz_sc00976.1.g00040.1.sm.mkhc, Zpz_sc00977.1.g00060.1.sm.mkhc, Zpz_sc00977.1.g00080.1.sm.mk, Zpz_sc00983.1.g00120.1.sm.mk, Zpz_sc00986.1.g00190.1.sm.mkhc, Zpz_sc00988.1.g00140.1.am.mk, Zpz_sc00989.1.g00100.1.am.mk, Zpz_sc00991.1.g00170.1.am.mk, Zpz_sc00994.1.g00040.1.sm.mk, Zpz_sc00995.1.g00020.1.am.mk, Zpz_sc00995.1.g00030.1.sm.mk, Zpz_sc00995.1.g00210.1.am.mkhc, Zpz_sc00998.1.g00010.1.am.mk, Zpz_sc00998.1.g00160.1.am.mk, Zpz_sc00999.1.g00090.1.sm.mkhc, Zpz_sc01003.1.g00010.1.sm.mk, Zpz_sc01003.1.g00020.1.am.mk, Zpz_sc01003.1.g00100.1.sm.mk, Zpz_sc01005.1.g00120.1.am.mkhc,
Zpz_sc01005.1.g00150.1.am.mk, Zpz_sc01008.1.g00010.1.am.mk, Zpz_sc01008.1.g00060.1.am.mk, Zpz_sc01011.1.g00110.1.sm.mk, Zpz_sc01011.1.g00120.1.sm.mk, Zpz_sc01012.1.g00060.1.am.mk, Zpz_sc01015.1.g00050.1.am.mk, Zpz_sc01019.1.g00020.1.sm.mk, Zpz_sc01019.1.g00030.1.sm.mk, Zpz_sc01019.1.g00130.1.sm.mkhc, Zpz_sc01024.1.g00090.1.sm.mk, Zpz_sc01028.1.g00100.1.sm.mkhc, Zpz_sc01028.1.g00140.1.am.mk, Zpz_sc01029.1.g00020.1.sm.mkhc, Zpz_sc01031.1.g00070.1.sm.mk, Zpz_sc01032.1.g00170.1.sm.mk, Zpz_sc01033.1.g00040.1.am.mkhc, Zpz_sc01033.1.g00050.1.sm.mk, Zpz_sc01034.1.g00020.1.am.mkhc, Zpz_sc01035.1.g00090.1.am.mk, Zpz_sc01036.1.g00070.1.am.mk, Zpz_sc01036.1.g00120.1.am.mk, Zpz_sc01037.1.g00040.1.am.mk, Zpz_sc01040.1.g00090.1.am.mk, Zpz_sc01045.1.g00050.1.sm.mk,
Zpz_sc01045.1.g00060.1.am.mk, Zpz_sc01046.1.g00080.1.am.mk, Zpz_sc01048.1.g00080.1.am.mk, Zpz_sc01050.1.g00060.1.sm.mk, Zpz_sc01051.1.g00020.1.am.mk, Zpz_sc01054.1.g00030.1.es.mkhc, Zpz_sc01054.1.g00100.1.am.mk, Zpz_sc01059.1.g00120.1.es.mkhc, Zpz_sc01066.1.g00060.1.sm.mk, Zpz_sc01066.1.g00270.1.am.mk, Zpz_sc01069.1.g00050.1.sm.mkhc, Zpz_sc01071.1.g00140.1.am.mk, Zpz_sc01072.1.g00090.1.am.mk, Zpz_sc01072.1.g00190.1.am.mk, Zpz_sc01074.1.g00160.1.am.mk, Zpz_sc01074.1.g00190.1.sm.mkhc, Zpz_sc01077.1.g00040.1.am.mk, Zpz_sc01081.1.g00140.1.am.mkhc, Zpz_sc01082.1.g00040.1.sm.mk, Zpz_sc01084.1.g00120.1.sm.mkhc, Zpz_sc01085.1.g00190.1.sm.mkhc, Zpz_sc01087.1.g00110.1.sm.mk, Zpz_sc01087.1.g00210.1.sm.mkhc, Zpz_sc01088.1.g00130.1.sm.mkhc, Zpz_sc01088.1.g00240.1.sm.mk,
Zpz_sc01089.1.g00070.1.sm.mkhc, Zpz_sc01089.1.g00180.1.am.mk, Zpz_sc01089.1.g00190.1.sm.mk, Zpz_sc01096.1.g00050.1.sm.mkhc, Zpz_sc01097.1.g00020.1.am.mk, Zpz_sc01097.1.g00040.1.am.mkhc, Zpz_sc01101.1.g00030.1.sm.mk, Zpz_sc01104.1.g00050.1.am.mk, Zpz_sc01105.1.g00180.1.sm.mkhc, Zpz_sc01106.1.g00020.1.am.mk, Zpz_sc01116.1.g00020.1.am.mk, Zpz_sc01116.1.g00030.1.am.mk, Zpz_sc01117.1.g00010.1.am.mk, Zpz_sc01118.1.g00020.1.am.mkhc, Zpz_sc01123.1.g00080.1.am.mk, Zpz_sc01124.1.g00160.1.am.mk, Zpz_sc01124.1.g00200.1.sm.mkhc, Zpz_sc01125.1.g00100.1.am.mk, Zpz_sc01128.1.g00120.1.sm.mk, Zpz_sc01128.1.g00290.1.am.mk, Zpz_sc01131.1.g00180.1.am.mk, Zpz_sc01133.1.g00010.1.am.mkhc, Zpz_sc01134.1.g00100.1.am.mk, Zpz_sc01138.1.g00070.1.sm.mkhc, Zpz_sc01140.1.g00060.1.sm.mk,
Zpz_sc01140.1.g00080.1.am.mk, Zpz_sc01143.1.g00100.1.am.mk, Zpz_sc01144.1.g00060.1.sm.mk, Zpz_sc01145.1.g00230.1.sm.mkhc, Zpz_sc01146.1.g00030.1.am.mkhc, Zpz_sc01146.1.g00040.1.sm.mkhc, Zpz_sc01147.1.g00070.1.am.mk, Zpz_sc01150.1.g00080.1.sm.mkhc, Zpz_sc01151.1.g00030.1.am.mk, Zpz_sc01155.1.g00060.1.am.mk, Zpz_sc01161.1.g00100.1.sm.mk, Zpz_sc01163.1.g00090.1.am.mk, Zpz_sc01165.1.g00140.1.am.mk, Zpz_sc01165.1.g00230.1.sm.mk, Zpz_sc01167.1.g00110.1.am.mk, Zpz_sc01168.1.g00120.1.am.mk, Zpz_sc01172.1.g00010.1.sm.mk, Zpz_sc01172.1.g00020.1.am.mk, Zpz_sc01173.1.g00010.1.am.mk, Zpz_sc01175.1.g00070.1.sm.mkhc, Zpz_sc01179.1.g00130.1.am.mk, Zpz_sc01186.1.g00040.1.sm.mk, Zpz_sc01187.1.g00010.1.sm.mk, Zpz_sc01188.1.g00110.1.sm.mk, Zpz_sc01189.1.g00070.1.sm.mk,
Zpz_sc01194.1.g00090.1.am.mk, Zpz_sc01196.1.g00200.1.sm.mk, Zpz_sc01197.1.g00140.1.am.mk, Zpz_sc01198.1.g00160.1.am.mk, Zpz_sc01199.1.g00010.1.sm.mk, Zpz_sc01200.1.g00080.1.es.mkhc, Zpz_sc01201.1.g00210.1.sm.mk, Zpz_sc01201.1.g00220.1.am.mk, Zpz_sc01203.1.g00100.1.sm.mkhc, Zpz_sc01208.1.g00100.1.sm.mk, Zpz_sc01210.1.g00090.1.sm.mk, Zpz_sc01211.1.g00200.1.sm.mkhc, Zpz_sc01216.1.g00020.1.am.mk, Zpz_sc01216.1.g00140.1.am.mk, Zpz_sc01218.1.g00040.1.sm.mkhc, Zpz_sc01218.1.g00220.1.am.mkhc, Zpz_sc01219.1.g00010.1.am.mk, Zpz_sc01221.1.g00170.1.am.mk, Zpz_sc01221.1.g00180.1.sm.mkhc, Zpz_sc01222.1.g00050.1.am.mk, Zpz_sc01222.1.g00150.1.am.mk, Zpz_sc01223.1.g00130.1.sm.mkhc, Zpz_sc01224.1.g00040.1.am.mk, Zpz_sc01224.1.g00050.1.am.mkhc, Zpz_sc01225.1.g00090.1.am.mkhc,
Zpz_sc01229.1.g00220.1.am.mk, Zpz_sc01236.1.g00040.1.sm.mk, Zpz_sc01236.1.g00130.1.am.mk, Zpz_sc01237.1.g00040.1.sm.mk, Zpz_sc01237.1.g00050.1.am.mkhc, Zpz_sc01242.1.g00020.1.sm.mk, Zpz_sc01243.1.g00080.1.am.mk, Zpz_sc01243.1.g00120.1.sm.mk, Zpz_sc01243.1.g00130.1.am.mk, Zpz_sc01243.1.g00140.1.am.mk, Zpz_sc01245.1.g00200.1.sm.mk, Zpz_sc01246.1.g00060.1.am.mk, Zpz_sc01249.1.g00110.1.sm.mkhc, Zpz_sc01251.1.g00050.1.am.mk, Zpz_sc01251.1.g00120.1.am.mkhc, Zpz_sc01251.1.g00220.1.am.mk, Zpz_sc01252.1.g00070.1.sm.mkhc, Zpz_sc01256.1.g00010.1.am.mk, Zpz_sc01256.1.g00070.1.sm.mkhc, Zpz_sc01259.1.g00050.1.sm.mk, Zpz_sc01259.1.g00100.1.sm.mkhc, Zpz_sc01260.1.g00100.1.am.mkhc, Zpz_sc01265.1.g00110.1.sm.mkhc, Zpz_sc01266.1.g00060.1.am.mk, Zpz_sc01268.1.g00040.1.sm.mk,
Zpz_sc01270.1.g00060.1.sm.mk, Zpz_sc01270.1.g00120.1.am.mkhc, Zpz_sc01278.1.g00070.1.am.mk, Zpz_sc01280.1.g00150.1.am.mk, Zpz_sc01280.1.g00180.1.sm.mkhc, Zpz_sc01282.1.g00090.1.sm.mk, Zpz_sc01283.1.g00040.1.sm.mk, Zpz_sc01284.1.g00030.1.am.mkhc, Zpz_sc01284.1.g00080.1.am.mkhc, Zpz_sc01292.1.g00200.1.sm.mk, Zpz_sc01294.1.g00170.1.sm.mk, Zpz_sc01299.1.g00010.1.am.mk, Zpz_sc01304.1.g00050.1.am.mk, Zpz_sc01305.1.g00150.1.am.mk, Zpz_sc01307.1.g00040.1.sm.mk, Zpz_sc01307.1.g00070.1.sm.mk, Zpz_sc01312.1.g00020.1.am.mk, Zpz_sc01315.1.g00020.1.sm.mkhc, Zpz_sc01317.1.g00100.1.am.mk, Zpz_sc01317.1.g00190.1.am.mk, Zpz_sc01318.1.g00010.1.am.mk, Zpz_sc01322.1.g00050.1.sm.mkhc, Zpz_sc01322.1.g00060.1.am.mk, Zpz_sc01328.1.g00020.1.sm.mk, Zpz_sc01328.1.g00090.1.am.mk,
Zpz_sc01330.1.g00110.1.am.mk, Zpz_sc01332.1.g00060.1.sm.mk, Zpz_sc01332.1.g00070.1.am.mk, Zpz_sc01332.1.g00080.1.am.mk, Zpz_sc01336.1.g00050.1.am.mk, Zpz_sc01341.1.g00070.1.sm.mk, Zpz_sc01345.1.g00010.1.am.mk, Zpz_sc01347.1.g00060.1.am.mk, Zpz_sc01350.1.g00050.1.sm.mk, Zpz_sc01352.1.g00200.1.am.mk, Zpz_sc01352.1.g00230.1.am.mk, Zpz_sc01355.1.g00070.1.am.mk, Zpz_sc01357.1.g00180.1.sm.mk, Zpz_sc01358.1.g00040.1.sm.mkhc, Zpz_sc01360.1.g00100.1.am.mk, Zpz_sc01369.1.g00010.1.sm.mk, Zpz_sc01370.1.g00100.1.sm.mk, Zpz_sc01372.1.g00080.1.sm.mkhc, Zpz_sc01372.1.g00090.1.am.mk, Zpz_sc01372.1.g00180.1.am.mk, Zpz_sc01373.1.g00100.1.am.mk, Zpz_sc01387.1.g00120.1.am.mkhc, Zpz_sc01389.1.g00110.1.am.mk, Zpz_sc01392.1.g00020.1.sm.mkhc, Zpz_sc01393.1.g00040.1.am.mk,
Zpz_sc01395.1.g00090.1.am.mk, Zpz_sc01397.1.g00120.1.sm.mkhc, Zpz_sc01401.1.g00010.1.am.mkhc, Zpz_sc01404.1.g00040.1.am.mkhc, Zpz_sc01408.1.g00160.1.am.mk, Zpz_sc01408.1.g00190.1.am.mk, Zpz_sc01410.1.g00050.1.am.mk, Zpz_sc01414.1.g00160.1.am.mk, Zpz_sc01417.1.g00210.1.sm.mk, Zpz_sc01421.1.g00170.1.am.mk, Zpz_sc01422.1.g00130.1.sm.mk, Zpz_sc01422.1.g00160.1.sm.mkhc, Zpz_sc01427.1.g00100.1.sm.mk, Zpz_sc01428.1.g00050.1.am.mk, Zpz_sc01431.1.g00210.1.sm.mkhc, Zpz_sc01434.1.g00010.1.am.mk, Zpz_sc01435.1.g00150.1.am.mk, Zpz_sc01439.1.g00080.1.sm.mkhc, Zpz_sc01443.1.g00140.1.sm.mkhc, Zpz_sc01444.1.g00040.1.sm.mk, Zpz_sc01444.1.g00050.1.es.mkhc, Zpz_sc01446.1.g00020.1.am.mk, Zpz_sc01446.1.g00080.1.am.mk, Zpz_sc01450.1.g00030.1.am.mk, Zpz_sc01455.1.g00060.1.am.mk,
Zpz_sc01456.1.g00030.1.am.mk, Zpz_sc01456.1.g00130.1.am.mk, Zpz_sc01460.1.g00120.1.am.mkhc, Zpz_sc01463.1.g00130.1.sm.mkhc, Zpz_sc01474.1.g00010.1.am.mk, Zpz_sc01475.1.g00020.1.am.mk, Zpz_sc01478.1.g00060.1.es.mkhc, Zpz_sc01479.1.g00200.1.am.mk, Zpz_sc01479.1.g00210.1.am.mk, Zpz_sc01480.1.g00130.1.sm.mkhc, Zpz_sc01481.1.g00080.1.am.mk, Zpz_sc01486.1.g00020.1.sm.mkhc, Zpz_sc01487.1.g00060.1.am.mk, Zpz_sc01488.1.g00100.1.sm.mkhc, Zpz_sc01488.1.g00150.1.sm.mkhc, Zpz_sc01489.1.g00140.1.am.mk, Zpz_sc01490.1.g00040.1.am.mk, Zpz_sc01494.1.g00010.1.sm.mk, Zpz_sc01498.1.g00110.1.sm.mk, Zpz_sc01499.1.g00040.1.am.mk, Zpz_sc01502.1.g00120.1.am.mk, Zpz_sc01502.1.g00200.1.am.mk, Zpz_sc01516.1.g00260.1.sm.mk, Zpz_sc01523.1.g00010.1.am.mk, Zpz_sc01523.1.g00090.1.am.mk,
Zpz_sc01527.1.g00160.1.sm.mkhc, Zpz_sc01528.1.g00180.1.am.mk, Zpz_sc01528.1.g00190.1.am.mk, Zpz_sc01536.1.g00070.1.am.mk, Zpz_sc01539.1.g00160.1.sm.mkhc, Zpz_sc01542.1.g00050.1.am.mk, Zpz_sc01550.1.g00050.1.sm.mk, Zpz_sc01551.1.g00100.1.am.mk, Zpz_sc01552.1.g00040.1.am.mk, Zpz_sc01552.1.g00050.1.sm.mk, Zpz_sc01553.1.g00070.1.sm.mk, Zpz_sc01553.1.g00090.1.am.mk, Zpz_sc01554.1.g00050.1.sm.mk, Zpz_sc01559.1.g00230.1.am.mk, Zpz_sc01559.1.g00240.1.am.mk, Zpz_sc01562.1.g00170.1.am.mk, Zpz_sc01567.1.g00030.1.sm.mk, Zpz_sc01576.1.g00090.1.am.mk, Zpz_sc01579.1.g00060.1.am.mk, Zpz_sc01581.1.g00140.1.sm.mkhc, Zpz_sc01581.1.g00220.1.am.mkhc, Zpz_sc01591.1.g00020.1.es.mkhc, Zpz_sc01591.1.g00200.1.am.mk, Zpz_sc01594.1.g00010.1.am.mk, Zpz_sc01602.1.g00140.1.am.mkhc,
Zpz_sc01604.1.g00050.1.am.mk, Zpz_sc01609.1.g00120.1.am.mkhc, Zpz_sc01609.1.g00140.1.am.mk, Zpz_sc01610.1.g00210.1.am.mk, Zpz_sc01610.1.g00240.1.am.mkhc, Zpz_sc01611.1.g00020.1.am.mk, Zpz_sc01612.1.g00070.1.sm.mk, Zpz_sc01614.1.g00200.1.am.mk, Zpz_sc01619.1.g00140.1.am.mk, Zpz_sc01628.1.g00020.1.am.mk, Zpz_sc01631.1.g00010.1.am.mk, Zpz_sc01631.1.g00100.1.am.mkhc, Zpz_sc01631.1.g00110.1.am.mk, Zpz_sc01637.1.g00080.1.sm.mkhc, Zpz_sc01638.1.g00040.1.sm.mkhc, Zpz_sc01642.1.g00010.1.am.mk, Zpz_sc01644.1.g00050.1.am.mk, Zpz_sc01649.1.g00010.1.sm.mk, Zpz_sc01652.1.g00090.1.am.mkhc, Zpz_sc01657.1.g00140.1.am.mkhc, Zpz_sc01658.1.g00040.1.am.mk, Zpz_sc01658.1.g00050.1.am.mk, Zpz_sc01658.1.g00090.1.am.mkhc, Zpz_sc01662.1.g00180.1.am.mk, Zpz_sc01668.1.g00070.1.sm.mk,
Zpz_sc01668.1.g00080.1.am.mkhc, Zpz_sc01670.1.g00110.1.am.mkhc, Zpz_sc01672.1.g00030.1.sm.mk, Zpz_sc01692.1.g00070.1.am.mk, Zpz_sc01692.1.g00090.1.es.mkhc, Zpz_sc01697.1.g00140.1.am.mk, Zpz_sc01698.1.g00060.1.am.mk, Zpz_sc01698.1.g00070.1.am.mk, Zpz_sc01701.1.g00090.1.am.mk, Zpz_sc01703.1.g00010.1.sm.mk, Zpz_sc01705.1.g00040.1.am.mk, Zpz_sc01708.1.g00100.1.sm.mkhc, Zpz_sc01710.1.g00160.1.am.mk, Zpz_sc01711.1.g00070.1.sm.mk, Zpz_sc01713.1.g00130.1.am.mk, Zpz_sc01713.1.g00140.1.am.mk, Zpz_sc01715.1.g00040.1.am.mk, Zpz_sc01718.1.g00050.1.sm.mk, Zpz_sc01720.1.g00180.1.sm.mk, Zpz_sc01727.1.g00070.1.sm.mk, Zpz_sc01729.1.g00090.1.am.mk, Zpz_sc01731.1.g00110.1.am.mk, Zpz_sc01733.1.g00100.1.sm.mk, Zpz_sc01740.1.g00010.1.am.mk, Zpz_sc01743.1.g00050.1.am.mk,
Zpz_sc01745.1.g00160.1.sm.mkhc, Zpz_sc01746.1.g00080.1.sm.mk, Zpz_sc01748.1.g00130.1.am.mk, Zpz_sc01749.1.g00060.1.am.mk, Zpz_sc01752.1.g00120.1.am.mk, Zpz_sc01752.1.g00130.1.am.mk, Zpz_sc01755.1.g00060.1.am.mk, Zpz_sc01767.1.g00020.1.am.mk, Zpz_sc01771.1.g00060.1.am.mk, Zpz_sc01776.1.g00090.1.sm.mk, Zpz_sc01791.1.g00050.1.am.mk, Zpz_sc01792.1.g00050.1.sm.mk, Zpz_sc01792.1.g00100.1.am.mk, Zpz_sc01793.1.g00090.1.sm.mkhc, Zpz_sc01803.1.g00160.1.sm.mkhc, Zpz_sc01804.1.g00010.1.am.mk, Zpz_sc01807.1.g00010.1.am.mk, Zpz_sc01809.1.g00140.1.am.mk, Zpz_sc01811.1.g00090.1.sm.mk, Zpz_sc01815.1.g00080.1.sm.mk, Zpz_sc01815.1.g00140.1.am.mk, Zpz_sc01820.1.g00070.1.sm.mk, Zpz_sc01825.1.g00060.1.sm.mk, Zpz_sc01828.1.g00080.1.am.mk, Zpz_sc01829.1.g00140.1.sm.mkhc,
Zpz_sc01837.1.g00060.1.sm.mk, Zpz_sc01841.1.g00020.1.am.mk, Zpz_sc01845.1.g00120.1.sm.mk, Zpz_sc01846.1.g00020.1.sm.mkhc, Zpz_sc01847.1.g00060.1.sm.mk, Zpz_sc01856.1.g00020.1.am.mk, Zpz_sc01857.1.g00050.1.es.mkhc, Zpz_sc01857.1.g00060.1.sm.mkhc, Zpz_sc01857.1.g00160.1.am.mk, Zpz_sc01865.1.g00040.1.sm.mk, Zpz_sc01880.1.g00010.1.sm.mk, Zpz_sc01880.1.g00080.1.sm.mk, Zpz_sc01882.1.g00050.1.am.mkhc, Zpz_sc01884.1.g00040.1.sm.mk, Zpz_sc01890.1.g00080.1.sm.mk, Zpz_sc01891.1.g00120.1.am.mk, Zpz_sc01894.1.g00160.1.sm.mk, Zpz_sc01896.1.g00010.1.am.mk, Zpz_sc01900.1.g00010.1.am.mk, Zpz_sc01900.1.g00020.1.sm.mk, Zpz_sc01901.1.g00030.1.am.mk, Zpz_sc01901.1.g00040.1.sm.mkhc, Zpz_sc01901.1.g00180.1.am.mk, Zpz_sc01905.1.g00050.1.am.mkhc, Zpz_sc01919.1.g00170.1.am.mk
